L-threonine biosynthesis in Hyphomonas hirschiana VP5

Class: Amino-acid biosynthesis. Proteins placed by automatic annotation (unreviewed entries).

Sub-pathway: L-threonine from L-aspartate
Step 1 of 5: aspartate kinase (EC 2.7.2.4). Genes: HHI_02140 (A0A059G120)
  L-aspartate + ATP = 4-phospho-L-aspartate + ADP [RHEA:23776]
Step 2 of 5: aspartate-semialdehyde dehydrogenase (EC 1.2.1.11). Genes: asd (HHI_08773, A0A059FVZ3)
  L-aspartate 4-semialdehyde + phosphate + NADP(+) = 4-phospho-L-aspartate + NADPH + H(+) [RHEA:24284]
Step 4 of 5: homoserine kinase (EC 2.7.1.39). Genes: thrB (HHI_00510, A0A059FZR6)
  L-homoserine + ATP = O-phospho-L-homoserine + ADP + H(+) [RHEA:13985]
Step 5 of 5: threonine synthase (EC 4.2.3.1). Genes: HHI_00055 (A0A059FZR4)
  O-phospho-L-homoserine + H2O = L-threonine + phosphate [RHEA:10840]

Not placed at a step:
Other members. Genes: HHI_15593 (A0A059FBH3)
